L-proline biosynthesis in Heterostelium album PN500

Class: Amino-acid biosynthesis. Proteins placed by automatic annotation (unreviewed entries).

Sub-pathway: L-glutamate 5-semialdehyde from L-ornithine
Step 1 of 1: ornithine aminotransferase (EC 2.6.1.13). Genes: oatA (PPL_02031, D3B161)
  a 2-oxocarboxylate + L-ornithine = L-glutamate 5-semialdehyde + an L-alpha-amino acid [RHEA:13877]
